Ligand: ENSOARG00020011920
Organism: Ovis aries

Receptors in cell-cell communication lists:
CD163: listed by ConnectomeDB2025; inferred from the human pair; PMID 27294203
CD22: listed by ConnectomeDB2025; inferred from the human pair; PMID 7706301
ITGAM: listed by ConnectomeDB2025; inferred from the human pair; PMID 8786317
ITGB2 (Integrin beta-2): listed by ConnectomeDB2025; inferred from the human pair; PMID 8786317
TLR4: listed by ConnectomeDB2025; inferred from the human pair; PMID 31076532